Organism: Sorghum bicolor
Source: MapMan bin assignment (PLAZA 5.0)

Genes assigned to this bin (1):
- LOC8083683 (U11/U12 small nuclear ribonucleoprotein 65 kDa protein)

MapMan bin: RNA processing > pre-mRNA splicing > U12-type-intron-specific minor spliceosome > U11/U12 small nuclear ribonucleoprotein particle (snRNP) > protein factor (U11/U12-65K)
Identifier: 16.2.4.2.4
Parent bin: RNA processing > pre-mRNA splicing > U12-type-intron-specific minor spliceosome > U11/U12 small nuclear ribonucleoprotein particle (snRNP)
